Organism: Musa acuminata
Source: MapMan bin assignment (PLAZA 5.0)

Genes assigned to this bin (3):
- Ma06_g26370
- Ma04_g29860
- Ma05_g01570

MapMan bin: Vesicle trafficking > post-Golgi trafficking > target membrane fusion > membrane fusion complexes > Qbc-type SNARE components > SNAP25-group component
Identifier: 22.3.5.1.3.1
Parent bin: Vesicle trafficking > post-Golgi trafficking > target membrane fusion > membrane fusion complexes > Qbc-type SNARE components
